1,6-anhydro-N-acetylmuramate degradation in Saccharopolyspora rhizosphaerae

Class: Amino-sugar metabolism. Proteins placed by automatic annotation (unreviewed entries).

Member: anhydro-N-acetylmuramic acid kinase (EC 2.7.1.170). Genes: anmK (EIL87_14385, A0A3R8NYY0)
  1,6-anhydro-N-acetyl-beta-muramate + ATP + H2O = N-acetyl-D-muramate 6-phosphate + ADP + H(+) [RHEA:24952]
